PENK
Organism: Homo sapiens
Evidence: text mining, prediction, high-throughput screens or automatic expansion of pathway diagrams; not curated as such by hand
Identifier: P01210
Protein name: Proenkephalin-A

Text-mined or predicted regulation:
1. JUND (Transcription factor JunD) induces transcription of PENK [ExTRI, GEREDB; PMID 1719551, 8152431]
2. TTF1 (Transcription termination factor 1) induces transcription of PENK [ExTRI; PMID 11036938, 11161473]
3. ATF4 (Cyclic AMP-dependent transcription factor ATF-4) induces transcription of PENK [ExTRI; PMID 11290385]
4. DEAF1 (Deformed epidermal autoregulatory factor 1 homolog) induces transcription of PENK [GEREDB; PMID 9773984]
5. EGR1 (Early growth response protein 1) induces transcription of PENK [GEREDB; PMID 7948847]
6. ESR1 (Estrogen receptor) induces transcription of PENK [ExTRI; PMID 8901625]
7. IKZF1 (DNA-binding protein Ikaros) induces transcription of PENK [GEREDB; PMID 17504264]
8. JUNB (Transcription factor JunB) induces transcription of PENK [ExTRI; PMID 1719551]
9. NFKB1 complex induces transcription of PENK [ExTRI; PMID 1990263]
10. NFKB1+NFKB2 complex induces transcription of PENK [ExTRI; PMID 1990263]
11. NFKB1+REL complex induces transcription of PENK [ExTRI; PMID 1990263]
12. NFKB1+RELA complex induces transcription of PENK [ExTRI; PMID 1990263]
13. NFKB1+RELB complex induces transcription of PENK [ExTRI; PMID 1990263]
14. NFKB2 complex induces transcription of PENK [ExTRI; PMID 1990263]
15. NFKB2+REL complex induces transcription of PENK [ExTRI; PMID 1990263]
16. NFKB2+RELA complex induces transcription of PENK [ExTRI; PMID 1990263]
17. NFKB2+RELB complex induces transcription of PENK [ExTRI; PMID 1990263]
18. POU2F2 (POU domain, class 2, transcription factor 2) induces transcription of PENK [ExTRI; PMID 11036938]
19. PTF1A (Pancreas transcription factor 1 subunit alpha) induces transcription of PENK [GEREDB; PMID 18721803]
20. REL complex induces transcription of PENK [ExTRI; PMID 1990263]
21. RELA complex induces transcription of PENK [ExTRI; PMID 1990263]
22. RELA+RELB complex induces transcription of PENK [ExTRI; PMID 1990263]
23. RELB complex induces transcription of PENK [ExTRI; PMID 1990263]
24. REL+RELA complex induces transcription of PENK [ExTRI; PMID 1990263]
25. REL+RELB complex induces transcription of PENK [ExTRI; PMID 1990263]
26. THRA (Thyroid hormone receptor alpha) induces transcription of PENK [ExTRI, GEREDB; PMID 11578528]
27. Transcription factors without a cited paper, each regulates transcription of PENK: ATF2 [RegNetwork, TRED, DoRothEA confidence D]; CTCF, E2F4, GATA3, STAT1, TBP [PAZAR, DoRothEA confidence D]; RAD21 [ENCODE-proximal]